Organism: Verticillium dahliae VdLs.17. Proteins placed by automatic annotation (unreviewed entries).

Member: dolichyldiphosphatase (EC 3.6.1.43). Genes: VDAG_01462 (G2WUI9)
  a di-trans,poly-cis-dolichyl diphosphate + H2O = a di-trans,poly-cis-dolichyl phosphate + phosphate + H(+) [RHEA:14385]
Member: dolichyl-phosphate-mannose--protein mannosyltransferase (EC 2.4.1.109). Genes: VDAG_03147 (G2WYQ5), VDAG_04947 (G2X3G2)
  a di-trans,poly-cis-dolichyl beta-D-mannosyl phosphate + L-seryl-[protein] = 3-O-(alpha-D-mannosyl)-L-seryl-[protein] + a di-trans,poly-cis-dolichyl phosphate + H(+) [RHEA:17377]
  a di-trans,poly-cis-dolichyl beta-D-mannosyl phosphate + L-threonyl-[protein] = 3-O-(alpha-D-mannosyl)-L-threonyl-[protein] + a di-trans,poly-cis-dolichyl phosphate + H(+) [RHEA:53396]
Member: dolichyl-phosphate beta-D-mannosyltransferase (EC 2.4.1.83). Genes: VDAG_03450 (G2WZK8)
  a di-trans,poly-cis-dolichyl phosphate + GDP-alpha-D-mannose = a di-trans,poly-cis-dolichyl beta-D-mannosyl phosphate + GDP [RHEA:21184]
Member: dolichyl-diphosphooligosaccharide--protein glycotransferase (EC 2.4.99.18). Genes: VDAG_03232 (G2WYZ0)
  a di-trans,poly-cis-dolichyl diphosphooligosaccharide + L-asparaginyl-[protein] = N(4)-(oligosaccharide-(1->4)-N-acetyl-beta-D-glucosaminyl-(1->4)-N-acetyl-beta-D-glucosaminyl)-L-asparaginyl-[protein] + a di-trans,poly-cis-dolichyl diphosphate + H(+) [RHEA:22980]
Member: GDP-Man:Man1GlcNAc2-PP-dolichol alpha-1,3-mannosyltransferase (EC 2.4.1.132); GDP-Man:Man2GlcNAc2-PP-dolichol alpha-1,6-mannosyltransferase (EC 2.4.1.257). Genes: VDAG_07149 (G2X9V4)
  a beta-D-Man-(1->4)-beta-D-GlcNAc-(1->4)-alpha-D-GlcNAc-diphospho-di-trans,poly-cis-dolichol + GDP-alpha-D-mannose = an alpha-D-Man-(1->3)-beta-D-Man-(1->4)-beta-D-GlcNAc-(1->4)-alpha-D-GlcNAc-diphospho-di-trans,poly-cis-dolichol + GDP + H(+) [RHEA:29515]
  an alpha-D-Man-(1->3)-beta-D-Man-(1->4)-beta-D-GlcNAc-(1->4)-alpha-D-GlcNAc-diphospho-di-trans,poly-cis-dolichol + GDP-alpha-D-mannose = an alpha-D-Man-(1->3)-[alpha-D-Man-(1->6)]-beta-D-Man-(1->4)-beta-D-GlcNAc-(1->4)-alpha-D-GlcNAc-diphospho-di-trans,poly-cis-dolichol + GDP + H(+) [RHEA:29519]
Member: GDP-Man:Man3GlcNAc2-PP-dolichol alpha-1,2-mannosyltransferase (EC 2.4.1.131). Genes: VDAG_07500 (G2XBG8)
  an alpha-D-Man-(1->3)-[alpha-D-Man-(1->6)]-beta-D-Man-(1->4)-beta-D-GlcNAc-(1->4)-alpha-D-GlcNAc-diphospho-di-trans,poly-cis-dolichol + 2 GDP-alpha-D-mannose = an alpha-D-Man-(1->2)-alpha-D-Man-(1->2)-alpha-D-Man-(1->3)-[alpha-D-Man-(1->6)]-beta-D-Man-(1->4)-beta-D-GlcNAc-(1->4)-alpha-D-GlcNAc-diphospho-di-trans,poly-cis-dolichol + 2 GDP + 2 H(+) [RHEA:29523]
Member: dolichyl-P-Man:Man5GlcNAc2-PP-dolichol alpha-1,3-mannosyltransferase (EC 2.4.1.258). Genes: VDAG_09914 (G2XID2)
  an alpha-D-Man-(1->2)-alpha-D-Man-(1->2)-alpha-D-Man-(1->3)-[alpha-D-Man-(1->6)]-beta-D-Man-(1->4)-beta-D-GlcNAc-(1->4)-alpha-D-GlcNAc-diphospho-di-trans,poly-cis-dolichol + a di-trans,poly-cis-dolichyl beta-D-mannosyl phosphate = an alpha-D-Man-(1->2)-alpha-D-Man-(1->2)-alpha-D-Man-(1->3)-[alpha-D-Man-(1->3)-alpha-D-Man-(1->6)]-beta-D-Man-(1->4)-beta-D-GlcNAc-(1->4)-alpha-D-GlcNAc-diphospho-di-trans,poly-cis-dolichol + a di-trans,poly-cis-dolichyl phosphate + H(+) [RHEA:29527]
Member: dolichyl-P-Man:Man7GlcNAc2-PP-dolichol alpha-1,6-mannosyltransferase (EC 2.4.1.260). Genes: VDAG_04507 (G2X2I3)
  an alpha-D-Man-(1->2)-alpha-D-Man-(1->2)-alpha-D-Man-(1->3)-[alpha-D-Man-(1->2)-alpha-D-Man-(1->3)-alpha-D-Man-(1->6)]-beta-D-Man-(1->4)-beta-D-GlcNAc-(1->4)-alpha-D-GlcNAc-diphospho-di-trans,poly-cis-dolichol + a di-trans,poly-cis-dolichyl beta-D-mannosyl phosphate = an alpha-D-Man-(1->2)-alpha-D-Man-(1->2)-alpha-D-Man-(1->3)-[alpha-D-Man-(1->2)-alpha-D-Man-(1->3)-[alpha-D-Man-(1->6)]-alpha-D-Man-(1->6)]-beta-D-Man-(1->4)-beta-D-GlcNAc-(1->4)-alpha-D-GlcNAc-diphospho-di-trans,poly-cis-dolichol + a di-trans,poly-cis-dolichyl phosphate + H(+) [RHEA:29535]
Member: dolichyl-P-Glc:Glc2Man9GlcNAc2-PP-dolichol alpha-1,2-glucosyltransferase (EC 2.4.1.256). Genes: VDAG_07893 (G2XCL1)
  an alpha-D-Glc-(1->3)-alpha-D-Glc-(1->3)-alpha-D-Man-(1->2)-alpha-D-Man-(1->2)-alpha-D-Man-(1->3)-[alpha-D-Man-(1->2)-alpha-D-Man-(1->3)-[alpha-D-Man-(1->2)-alpha-D-Man-(1->6)]-alpha-D-Man-(1->6)]-beta-D-Man-(1->4)-beta-D-GlcNAc-(1->4)-alpha-D-GlcNAc-diphospho-di-trans,poly-cis-dolichol + a di-trans,poly-cis-dolichyl beta-D-glucosyl phosphate = a alpha-D-Glc-(1->2)-alpha-D-Glc-(1->3)-alpha-D-Glc-(1->3)-alpha-D-Man-(1->2)-alpha-D-Man-(1->2)-alpha-D-Man-(1->3)-[alpha-D-Man-(1->2)-alpha-D-Man-(1->3)-[alpha-D-Man-(1->2)-alpha-D-Man-(1->6)]-alpha-D-Man-(1->6)]-beta-D-Man-(1->4)-beta-D-GlcNAc-(1->4)-alpha-D-GlcNAc-diphospho-di-trans,poly-cis-dolichol + a di-trans,poly-cis-dolichyl phosphate + H(+) [RHEA:29543]
Member: dolichyl-P-Glc:Glc1Man9GlcNAc2-PP-dolichol alpha-1,3-glucosyltransferase (EC 2.4.1.265). Genes: VDAG_03721 (G2X0E2)
  an alpha-D-Glc-(1->3)-alpha-D-Man-(1->2)-alpha-D-Man-(1->2)-alpha-D-Man-(1->3)-[alpha-D-Man-(1->2)-alpha-D-Man-(1->3)-[alpha-D-Man-(1->2)-alpha-D-Man-(1->6)]-alpha-D-Man-(1->6)]-beta-D-Man-(1->4)-beta-D-GlcNAc-(1->4)-alpha-D-GlcNAc-diphospho-di-trans,poly-cis-dolichol + a di-trans,poly-cis-dolichyl beta-D-glucosyl phosphate = an alpha-D-Glc-(1->3)-alpha-D-Glc-(1->3)-alpha-D-Man-(1->2)-alpha-D-Man-(1->2)-alpha-D-Man-(1->3)-[alpha-D-Man-(1->2)-alpha-D-Man-(1->3)-[alpha-D-Man-(1->2)-alpha-D-Man-(1->6)]-alpha-D-Man-(1->6)]-beta-D-Man-(1->4)-beta-D-GlcNAc-(1->4)-alpha-D-GlcNAc-diphospho-di-trans,poly-cis-dolichol + a di-trans,poly-cis-dolichyl phosphate + H(+) [RHEA:31307]
Member: ditrans,polycis-polyprenyl diphosphate synthase [(2E,6E)-farnesyl diphosphate specific] (EC 2.5.1.87). Genes: VDAG_03093 (G2X070)
  n isopentenyl diphosphate + (2E,6E)-farnesyl diphosphate = a di-trans,poly-cis-polyprenyl diphosphate + n diphosphate [RHEA:53008]
Member: dolichyl-phosphate-mannose--protein mannosyltransferase (EC 2.4.1.109). Genes: VDAG_03930 (G2X101)
  a di-trans,poly-cis-dolichyl beta-D-mannosyl phosphate + L-threonyl-[protein] = 3-O-(alpha-D-mannosyl)-L-threonyl-[protein] + a di-trans,poly-cis-dolichyl phosphate + H(+) [RHEA:53396]
  a di-trans,poly-cis-dolichyl beta-D-mannosyl phosphate + L-seryl-[protein] = 3-O-(alpha-D-mannosyl)-L-seryl-[protein] + a di-trans,poly-cis-dolichyl phosphate + H(+) [RHEA:17377]
Member: mannosyl-oligosaccharide 1,2-alpha-mannosidase (EC 3.2.1.113). Genes: VDAG_03184 (G2WYU2)
  N(4)-(alpha-D-Man-(1->2)-alpha-D-Man-(1->2)-alpha-D-Man-(1->3)-[alpha-D-Man-(1->3)-[alpha-D-Man-(1->2)-alpha-D-Man-(1->6)]-alpha-D-Man-(1->6)]-beta-D-Man-(1->4)-beta-D-GlcNAc-(1->4)-beta-D-GlcNAc)-L-asparaginyl-[protein] (N-glucan mannose isomer 8A1,2,3B1,3) + 3 H2O = N(4)-(alpha-D-Man-(1->3)-[alpha-D-Man-(1->3)-[alpha-D-Man-(1->6)]-alpha-D-Man-(1->6)]-beta-D-Man-(1->4)-beta-D-GlcNAc-(1->4)-beta-D-GlcNAc)-L-asparaginyl-[protein] (N-glucan mannose isomer 5A1,2) + 3 beta-D-mannose [RHEA:56028]
  N(4)-(alpha-D-Man-(1->2)-alpha-D-Man-(1->2)-alpha-D-Man-(1->3)-[alpha-D-Man-(1->2)-alpha-D-Man-(1->3)-[alpha-D-Man-(1->2)-alpha-D-Man-(1->6)]-alpha-D-Man-(1->6)]-beta-D-Man-(1->4)-beta-D-GlcNAc-(1->4)-beta-D-GlcNAc)-L-asparaginyl-[protein] (N-glucan mannose isomer 9A1,2,3B1,2,3) + 4 H2O = N(4)-(alpha-D-Man-(1->3)-[alpha-D-Man-(1->3)-[alpha-D-Man-(1->6)]-alpha-D-Man-(1->6)]-beta-D-Man-(1->4)-beta-D-GlcNAc-(1->4)-beta-D-GlcNAc)-L-asparaginyl-[protein] (N-glucan mannose isomer 5A1,2) + 4 beta-D-mannose [RHEA:56008]
Member: polyprenal reductase (EC 1.3.1.94). Genes: VDAG_06434 (G2X7H6)
  a di-trans,poly-cis-dolichal + NADP(+) = a di-trans,poly-cis-polyprenal + NADPH + H(+) [RHEA:80727]
Other members. Genes: VDAG_00557 (G2WQB5), VDAG_00273 (G2WRU0), VDAG_00873 (G2WSV0), VDAG_01049 (G2WTC6), VDAG_02309 (G2WVG8), VDAG_02665 (G2WYI3), VDAG_03408 (G2WZG6), VDAG_03410 (G2WZG8), VDAG_03041 (G2X018), VDAG_04266 (G2X1U2), VDAG_04086 (G2X2P2), VDAG_04777 (G2X440), VDAG_06535 (G2X7S7), VDAG_06072 (G2X8D1), VDAG_06083 (G2X8E2), VDAG_07954 (G2XCS2), VDAG_09569 (G2XHD7)

Pathway: protein glycosylation (protein modification) in Verticillium dahliae VdLs.17.
